Glutathione biosynthesis in Streptococcus minor

Class: Sulfur metabolism. Proteins placed by automatic annotation (unreviewed entries).

Sub-pathway: glutathione from L-cysteine and L-glutamate
Step 1 of 2: glutamate--cysteine ligase (EC 6.3.2.2); glutathione synthase (EC 6.3.2.3). Genes: gshB (EII38_05205, A0A3P1VBV6)
  L-cysteine + L-glutamate + ATP = gamma-L-glutamyl-L-cysteine + ADP + phosphate + H(+) [RHEA:13285]
  gamma-L-glutamyl-L-cysteine + glycine + ATP = glutathione + ADP + phosphate + H(+) [RHEA:13557]
